Cofactor and Prosthetic Group Biosynthesis in Mycobacterium iranicum DSM 45541
Subsystem of EMBL GEMs Mycobacterium iranicum DSM 45541, a genome-scale metabolic model of Mycobacterium iranicum DSM 45541. It holds 129 reactions and 125 genes.
The model file names no subsystems; reactions are grouped by the subsystem or pathway that their identifiers have in BiGG, VMH, KEGG or MetaCyc, so a group may be only a fragment of its pathway.

reaction | equation | compartment | EC | gene rule | PMID
4-amino-4-deoxychorismate synthase | Chorismate + L-Glutamine -> 4-amino-4-deoxychorismate + L-Glutamate | cytosol | 2.6.1.85 | WP_085174322.1 and WP_085178272.1 | -
4-aminobenzoate synthase | 4-amino-4-deoxychorismate -> 4-Aminobenzoate + H+ + Pyruvate | cytosol | 4.1.3.38 | WP_085175017.1 | -
Dihydropteroate synthase | 4-Aminobenzoate + 6-hydroxymethyl-dihydropterin pyrophosphate -> Dihydropteroate + Diphosphate | cytosol | 2.5.1.15 | folP or WP_085172406.1 | -
Dihydrofolate synthase | ATP + Dihydropteroate + L-Glutamate -> ADP + 7,8-Dihydrofolate + H+ + Phosphate | cytosol | 6.3.2.17 | WP_085176709.1 | -
Dihydrofolate reductase | 7,8-Dihydrofolate + H+ + NADPH <-> NADP+ + 5,6,7,8-Tetrahydrofolate | cytosol | 1.5.1.3 | WP_085176964.1 | -
1-deoxy-D-xylulose 5-phosphate synthase | Glyceraldehyde 3-phosphate + H+ + Pyruvate -> CO2 + 1-deoxy-D-xylulose 5-phosphate | cytosol | 2.2.1.7 | dxs | -
1-deoxy-D-xylulose reductoisomerase | 1-deoxy-D-xylulose 5-phosphate + H+ + NADPH -> 2-C-methyl-D-erythritol 4-phosphate + NADP+ | cytosol | 1.1.1.267 | WP_085176853.1 | -
2-C-methyl-D-erythritol 4-phosphate cytidylyltransferase | 2-C-methyl-D-erythritol 4-phosphate + CTP + H+ -> 4-(cytidine 5'-diphospho)-2-C-methyl-D-erythritol + Diphosphate | cytosol | 2.7.7.60 | WP_085178394.1 or WP_085178396.1 | -
4-(cytidine 5'-diphospho)-2-C-methyl-D-erythritol kinase | 4-(cytidine 5'-diphospho)-2-C-methyl-D-erythritol + ATP -> 2-phospho-4-(cytidine 5'-diphospho)-2-C-methyl-D-erythritol + ADP + H+ | cytosol | 2.7.1.148 | ACZ02S_RS24090 | -
2-C-methyl-D-erythritol 2,4-cyclodiphosphate synthase | 2-phospho-4-(cytidine 5'-diphospho)-2-C-methyl-D-erythritol -> 2-C-methyl-D-erythritol 2,4-cyclodiphosphate + CMP | cytosol | 4.6.1.12 | WP_085175245.1 | -
2C-methyl-D-erythritol 2,4 cyclodiphosphate dehydratase | 2-C-methyl-D-erythritol 2,4-cyclodiphosphate + NADH -> 1-hydroxy-2-methyl-2-(E)-butenyl 4-diphosphate + H2O + NAD+ | cytosol | - | ispG or ACZ02S_RS14790 | -
1-hydroxy-2-methyl-2-(E)-butenyl 4-diphosphate reductase (dmpp) | H+ + 1-hydroxy-2-methyl-2-(E)-butenyl 4-diphosphate + NADH -> Dimethylallyl diphosphate + H2O + NAD+ | cytosol | 1.17.1.2 | rpsA or ACZ02S_RS22600 | -
Dimethylallyltranstransferase | Dimethylallyl diphosphate + Isopentenyl diphosphate -> Geranyl diphosphate + Diphosphate | cytosol | 2.5.1.1 | WP_024445448.1 or WP_085173540.1 or WP_085178323.1 | -
Geranyltranstransferase | Geranyl diphosphate + Isopentenyl diphosphate -> Farnesyl diphosphate + Diphosphate | cytosol | 2.5.1.10 | ACZ02S_RS22755 or WP_024445448.1 or ACZ02S_RS24540 or WP_085173540.1 | -
Octaprenyl pyrophosphate synthase | Farnesyl diphosphate + 5 Isopentenyl diphosphate -> All-trans-Octaprenyl diphosphate + 5 Diphosphate | cytosol | 2.5.1.90 | WP_024445448.1 or WP_085173540.1 | -
1,4-dihydroxy-2-naphthoate octaprenyltransferase | 1,4-Dihydroxy-2-naphthoate + All-trans-Octaprenyl diphosphate -> 2-Demethylmenaquinone 8 + CO2 + H+ + Diphosphate | cytosol | - | WP_085173618.1 | -
S-adenosylmethione:2-demethylmenaquinone methyltransferase | 2-Demethylmenaquinone 8 + S-Adenosyl-L-methionine -> S-Adenosyl-L-homocysteine + H+ + Menaquinone 8 | cytosol | - | rraA or WP_082909143.1 or ACZ02S_RS24555 | -
Undecaprenyl diphosphate synthase | Farnesyl diphosphate + 8 Isopentenyl diphosphate -> 8 Diphosphate + Undecaprenyl diphosphate | cytosol | 2.5.1, 2.5.1.31, 2.5.1. | WP_085171949.1 | -
Isopentenyl-diphosphate D-isomerase | Isopentenyl diphosphate <-> Dimethylallyl diphosphate | cytosol | 5.3.3.2 | WP_085174651.1 | -
1-hydroxy-2-methyl-2-(E)-butenyl 4-diphosphate reductase (ipdp) | H+ + 1-hydroxy-2-methyl-2-(E)-butenyl 4-diphosphate + NADH -> H2O + Isopentenyl diphosphate + NAD+ | cytosol | 1.17.1.2 | rpsA or ACZ02S_RS22600 | -
Pyridoxine 5'-phosphate synthase | 1-deoxy-D-xylulose 5-phosphate + NAD+ + O-Phospho-4-hydroxy-L-threonine -> CO2 + H+ + 2 H2O + NADH + Pyridoxine 5'-phosphate + Phosphate | cytosol | - | - | -
Pyridoxine 5'-phosphate oxidase | O2 + Pyridoxine 5'-phosphate -> Hydrogen peroxide + Pyridoxal 5'-phosphate | cytosol | 1.4.3.5 | pdxH or WP_085173112.1 | -
D-alanine transaminase | D-Alanine + Pyridoxal 5'-phosphate -> Pyridoxamine 5'-phosphate + Pyruvate | cytosol | - | ACZ02S_RS22720 | -
Hypothetical enyme | H2O + Pyridoxamine 5'-phosphate -> Phosphate + Pyridoxamine | cytosol | 3.1.3.74 | WP_085173763.1 | -
Pyridoxamine 5'-phosphate oxidase | H2O + O2 + Pyridoxamine 5'-phosphate -> Hydrogen peroxide + Ammonium + Pyridoxal 5'-phosphate | cytosol | 1.4.3.5 | pdxH or WP_085173112.1 | -
Alanine transaminase | L-Alanine + Pyridoxal 5'-phosphate -> Pyridoxamine 5'-phosphate + Pyruvate | cytosol | - | ACZ02S_RS22720 | -
Pyridoxal 5-phosphate phosphatase | H2O + Pyridoxal 5'-phosphate -> Phosphate + Pyridoxal | cytosol | 3.1.3.74 | WP_085173763.1 or WP_085176747.1 | -
Pyridoxal kinase | ATP + Pyridoxal -> ADP + H+ + Pyridoxal 5'-phosphate | cytosol | 2.7.1.35 | - | -
Pyridoxine 5-phosphate phosphatase | H2O + Pyridoxine 5'-phosphate -> Phosphate + Pyridoxine | cytosol | 3.1.3.74 | WP_085173763.1 | -
Thiazole phosphate synthesis | ATP + L-Cysteine + 1-deoxy-D-xylulose 5-phosphate + L-Tyrosine -> 4-Methyl-5-(2-phosphoethyl)-thiazole + L-Alanine + AMP + CO2 + H+ + H2O + Diphosphate + 4-Hydroxy-benzyl alcohol | cytosol | - | thiO or WP_085178515.1 | -
Thiamine-phosphate diphosphorylase | 2-Methyl-4-amino-5-hydroxymethylpyrimidine diphosphate + 4-Methyl-5-(2-phosphoethyl)-thiazole + H+ -> Diphosphate + Thiamin monophosphate | cytosol | 2.5.1.3 | WP_036464565.1 | -
Thiamine-phosphate kinase | ATP + Thiamin monophosphate -> ADP + Thiamine diphosphate | cytosol | 2.7.4.16 | WP_085174684.1 | -
2-oxoglutarate decarboxylase | 2-Oxoglutarate + H+ + Thiamine diphosphate -> CO2 + Succinate semialdehyde-thiamin diphosphate anion | cytosol | 4.1.1.71 | WP_085173557.1 | -
2-succinyl-6-hydroxy-2,4-cyclohexadiene 1-carboxylate synthase | Isochorismate + Succinate semialdehyde-thiamin diphosphate anion -> 2-Succinyl-6-hydroxy-2,4-cyclohexadiene-1-carboxylate + Pyruvate + Thiamine diphosphate | cytosol | - | WP_085173557.1 | -
O-succinylbenzoate-CoA synthase | 2-Succinyl-6-hydroxy-2,4-cyclohexadiene-1-carboxylate -> H2O + O-Succinylbenzoate | cytosol | 4.2.1.113 | WP_024447784.1 or WP_085173563.1 | -
O-succinylbenzoate-CoA ligase | ATP + CoA + O-Succinylbenzoate -> AMP + Diphosphate + O-Succinylbenzoyl-CoA | cytosol | 6.2.1.26 | ACZ02S_RS17500 or WP_085173604.1 | -
Naphthoate synthase | O-Succinylbenzoyl-CoA -> CoA + 1,4-Dihydroxy-2-naphthoate | cytosol | 4.1.3.36 | ACZ02S_RS03820 or ACZ02S_RS20570 | -
Thiamin pyrophosphatase | H2O + Thiamine diphosphate -> H+ + Phosphate + Thiamin monophosphate | cytosol | 3.6.1.15 | WP_085174016.1 | -
Gamma-glutamylcysteine synthetase | ATP + L-Cysteine + L-Glutamate -> ADP + Gamma-L-Glutamyl-L-cysteine + H+ + Phosphate | cytosol | 6.3.2.2 | WP_085175366.1 | -
Glutathione synthetase | ATP + Gamma-L-Glutamyl-L-cysteine + Glycine -> ADP + Reduced glutathione + H+ + Phosphate | cytosol | 6.3.2.3 | - | -
Formaldehyde glutathione ligase (spontaneous) | Formaldehyde + Reduced glutathione <-> Hydroxymethylglutathione | cytosol | 4.4.1.22 | none (spontaneous) | -
Formaldehyde dehydrogenase | Hydroxymethylglutathione + NAD+ <-> S-Formylglutathione + H+ + NADH | cytosol | 1.1.1, 1.1.1.284 | ACZ02S_RS26550 or ACZ02S_RS25990 or ACZ02S_RS16595 | -
S-Formylglutathione hydralase | S-Formylglutathione + H2O -> Formate + Reduced glutathione + H+ | cytosol | 3.1.2.12 | WP_085172816.1 | -
Glutathione oxidoreductase | Oxidized glutathione + H+ + NADPH <-> 2 Reduced glutathione + NADP+ | cytosol | 1.8.1.7 | WP_085176883.1 | -
Glutamyl-tRNA synthetase | ATP + L-Glutamate + TRNA (Glu) -> AMP + L-Glutamyl-tRNA(Glu) + Diphosphate | cytosol | 6.1.1.24 | gluQRS | -
Glutamyl-tRNA reductase | L-Glutamyl-tRNA(Glu) + H+ + NADPH -> L-Glutamate 1-semialdehyde + NADP+ + TRNA (Glu) | cytosol | 1.2.1.70 | ACZ02S_RS03550 | -
Glutamate-1-semialdehyde aminotransferase | L-Glutamate 1-semialdehyde <-> 5-Amino-4-oxopentanoate | cytosol | 5.4.3.8 | WP_085173633.1 | -
Porphobilinogen synthase | 2 5-Amino-4-oxopentanoate -> H+ + 2 H2O + Porphobilinogen | cytosol | 4.2.1.24 | WP_085173650.1 | -
Hydroxymethylbilane synthase | H2O + 4 Porphobilinogen -> Hydroxymethylbilane + 4 Ammonium | cytosol | 4.3.1.8 | hemC | -
Uroporphyrinogen-III synthase | Hydroxymethylbilane -> H2O + Uroporphyrinogen III | cytosol | 4.2.1.75 | ACZ02S_RS03560 | -
Uroporphyrinogen methyltransferase | 2 S-Adenosyl-L-methionine + Uroporphyrinogen III -> 2 S-Adenosyl-L-homocysteine + Dihydrosirohydrochlorin + H+ | cytosol | 2.1.1.107 | WP_085176891.1 | -
Sirohydrochlorin dehydrogenase (NAD) | Dihydrosirohydrochlorin + NAD+ -> H+ + NADH + Sirohydrochlorin | cytosol | 1.3.1.76 | WP_085176891.1 | -
Sirohydrochlorin ferrochelatase | Fe2+ + Sirohydrochlorin -> 3 H+ + Siroheme | cytosol | 4.99.1.4 | WP_085176891.1 | -
SHCHD3 | Dihydrosirohydrochlorin + NAD+ -> H+ + NADH + Sirohydrochlorin 2 | cytosol | - | WP_085176891.1 | -
Uroporphyrinogen decarboxylase (uroporphyrinogen III) | 4 H+ + Uroporphyrinogen III -> 4 CO2 + Coproporphyrinogen III | cytosol | 4.1.1.37 | WP_024449394.1 | -
Coproporphyrinogen oxidase (O2 required) | Coproporphyrinogen III + 2 H+ + O2 -> 2 CO2 + 2 H2O + Protoporphyrinogen IX | cytosol | 1.3.3.3 | WP_085174084.1 | -
Protoporphyrinogen oxidase (aerobic) | 1.5 O2 + Protoporphyrinogen IX -> 3 H2O + Protoporphyrin | cytosol | 1.3.3.4 | prmC or WP_024449395.1 | -
Ferrochelatase | Fe2+ + Protoporphyrin -> 2 H+ + Protoheme | cytosol | 4.99.1.1 | WP_085175691.1 | -
O-Phospho-4-hydroxy-L-threonine:2-oxoglutarate aminotransferase | L-Glutamate + 2-Oxo-3-hydroxy-4-phosphobutanoate <-> 2-Oxoglutarate + O-Phospho-4-hydroxy-L-threonine | cytosol | 2.6.1.52 | WP_085171861.1 | -
4-Hydroxy-L-threonine synthase | H2O + O-Phospho-4-hydroxy-L-threonine -> 4-Hydroxy-L-threonine + Phosphate | cytosol | 4.2.3.1 | thrC | -
4-Hydroxy-L-threonine kinase | 4-Hydroxy-L-threonine + ATP -> ADP + H+ + O-Phospho-4-hydroxy-L-threonine | cytosol | 2.7.1 | - | -
S-adenosylmethione:2-demthylmenaquinole methyltransferase (menaquinone 8) | 2-Demethylmenaquinol 8 + S-Adenosyl-L-methionine -> S-Adenosyl-L-homocysteine + H+ + Menaquinol 8 | cytosol | 2.1.1.163 | WP_036463936.1 or WP_082909143.1 or ACZ02S_RS24555 | -
Aspartate 1-decarboxylase | L-Aspartate + H+ -> Beta-Alanine + CO2 | cytosol | 4.1.1.15 | - | -
Pantothenate synthase | Beta-Alanine + ATP + (R)-Pantoate -> AMP + H+ + (R)-Pantothenate + Diphosphate | cytosol | 6.3.2.1 | panC | -
Pantothenate kinase | ATP + (R)-Pantothenate -> D-4'-Phosphopantothenate + ADP + H+ | cytosol | 2.7.1.33 | coaA or WP_085175265.1 | -
Phosphopantothenate-cysteine ligase | D-4'-Phosphopantothenate + CTP + L-Cysteine -> N-((R)-4-Phosphopantothenoyl)-L-cysteine + CMP + H+ + Diphosphate | cytosol | 6.3.2.5 | coaBC | -
Phosphopantothenoylcysteine decarboxylase | N-((R)-4-Phosphopantothenoyl)-L-cysteine + H+ -> CO2 + Pantetheine 4'-phosphate | cytosol | 4.1.1.36 | coaBC | -
Pantetheine-phosphate adenylyltransferase | ATP + H+ + Pantetheine 4'-phosphate -> Dephospho-CoA + Diphosphate | cytosol | 2.7.7.3 | coaD | -
Dephospho-CoA kinase | ATP + Dephospho-CoA -> ADP + CoA + H+ | cytosol | 2.7.1.24 | WP_024444352.1 | -
L-aspartate oxidase | L-Aspartate + Fumarate -> H+ + Iminoaspartate + Succinate | cytosol | 1.5.99 | WP_085175636.1 | -
Quinolinate synthase | Dihydroxyacetone phosphate + Iminoaspartate -> 2 H2O + Phosphate + Quinolinate | cytosol | 2.5.1.72 | WP_085175758.1 | -
Nicotinate-nucleotide diphosphorylase (carboxylating) | 2 H+ + 5-Phospho-alpha-D-ribose 1-diphosphate + Quinolinate -> CO2 + Nicotinate D-ribonucleotide + Diphosphate | cytosol | 2.4.2.19 | WP_085175760.1 | -
Biotin synthase (ala-L producing) | L-Cysteine + Dethiobiotin -> L-Alanine + Biotin + 2 H+ | cytosol | - | WP_085175762.1 | -
Biotin synthase | Dethiobiotin + 2 Sulfur <-> Biotin + Hydrogen sulfide | cytosol | 2.8.1.6 | WP_085175762.1 | -
Cobinamide adenyltransferase | ATP + Cobinamide + H+ <-> Adenosyl cobinamide + Inorganic triphosphate | cytosol | 2.5.1.17 | WP_024447141.1 | -
Cob(I)alamin adenosyltransferase | ATP + Cob(I)alamin + H+ <-> Adenosylcobalamin + Inorganic triphosphate | cytosol | 2.5.1.17 | WP_024447141.1 | -
Cobinamide adenyltransferase | ATP + Cobinamide + H2O -> Adenosyl cobinamide + Phosphate + Diphosphate | cytosol | - | - | -
Cob(I)alamin adenosyltransferase | ATP + Cob(I)alamin + H2O -> Adenosylcobalamin + Phosphate + Diphosphate | cytosol | 2.5.1.17 | - | -
Chorismate pyruvate lyase | Chorismate -> 4-Hydroxybenzoate + Pyruvate | cytosol | 4.1.3.40 | WP_085171519.1 | -
Cyclic pyranopterin monophosphate synthase | GTP + H2O -> Cyclic pyranopterin monophosphate + Diphosphate | cytosol | 4.1.99.18 | (WP_024445753.1 and mftC) or (WP_024445753.1 and moaA) | -
Molybdopterin synthase | Cyclic pyranopterin monophosphate + Cu2+ + 2 MoaD Protein with thiocarboxylate -> 5 H+ + 2 MoaD Protein with carboxylate + Molybdopterin | cytosol | - | - | -
Molybdopterin synthase sulfurylase | ATP + H+ + MoaD Protein with carboxylate -> MoaD Protein with bound AMP + Diphosphate | cytosol | - | ACZ02S_RS17365 or WP_085174905.1 | -
MoaD sulfuration (nadh, assumed) | IscS with bound sulfur + MoaD Protein with bound AMP + NADH -> AMP + IscS sulfur acceptor protein + MoaD Protein with thiocarboxylate + NAD+ | cytosol | - | - | -
ISC Cysteine desulfuration | L-Cysteine + IscS sulfur acceptor protein -> L-Alanine + IscS with bound sulfur | cytosol | - | WP_085174930.1 | -
Molybdopterin adenylyltransferase | ATP + H+ + Molybdopterin -> Adenylated molybdopterin + Diphosphate | cytosol | 2.7.7.75 | WP_085173328.1 | -
Bis-molybdenum cofactor synthase | Molybdenum cofactor + Adenylated molybdopterin -> AMP + Bis-molybdenum cofactor + Cu2+ | cytosol | - | WP_085172001.1 or WP_085173769.1 | -
Bis-molybdopterin guanine dinucleotide synthase (single GDP) | Bis-molybdenum cofactor + GTP + H+ -> Bis-molybdopterin mono-guanine dinucleotide + Diphosphate | cytosol | - | WP_085176697.1 | -
Bis-molybdopterin guanine dinucleotide synthase | Bis-molybdopterin mono-guanine dinucleotide + GTP + H+ -> Bis-molybdopterin guanine dinucleotide + Diphosphate | cytosol | - | WP_085176697.1 | -
Molybdenum cofactor synthase | 2 H+ + Molybdate + Adenylated molybdopterin -> AMP + Cu2+ + H2O + Molybdenum cofactor | cytosol | - | WP_085172001.1 or WP_085173769.1 | -
3,4-Dihydroxy-2-butanone-4-phosphate synthase | D-Ribulose 5-phosphate -> 3,4-dihydroxy-2-butanone 4-phosphate + Formate + H+ | cytosol | 4.1.99.12 | ACZ02S_RS15840 | -
Riboflavin synthase | 4-(1-D-Ribitylamino)-5-aminouracil + 3,4-dihydroxy-2-butanone 4-phosphate -> 6,7-Dimethyl-8-(1-D-ribityl)lumazine + 2 H2O + Phosphate | cytosol | 2.5.1.78 | ACZ02S_RS13265 and ribH | -
Riboflavin synthase | 2 6,7-Dimethyl-8-(1-D-ribityl)lumazine -> 4-(1-D-Ribitylamino)-5-aminouracil + Riboflavin | cytosol | 2.5.1.9 | ACZ02S_RS13265 and ribH | -
Riboflavin kinase | ATP + Riboflavin -> ADP + FMN + H+ | cytosol | 2.7.1.26 | WP_085172570.1 or WP_085176932.1 | -
FMN adenylyltransferase | ATP + FMN + H+ -> FAD + Diphosphate | cytosol | 2.7.7.2 | WP_085176932.1 | -
FMN reductase | FMN + H+ + NADH -> Reduced FMN + NAD+ | cytosol | 1.5.1.42 | ACZ02S_RS25405 | -
Erythrose 4-phosphate dehydrogenase | D-Erythrose 4-phosphate + H2O + NAD+ <-> 4-Phospho-D-erythronate + 2 H+ + NADH | cytosol | 1.2.1.72 | - | -
Erythronate 4-phosphate (4per) dehydrogenase | 4-Phospho-D-erythronate + NAD+ <-> H+ + NADH + 2-Oxo-3-hydroxy-4-phosphobutanoate | cytosol | 1.1.1.290 | - | -
FAD reductase | FAD + H+ + NADH -> FADH2 + NAD+ | cytosol | 1.5.1.45 | hsaB | -
GDP diphosphokinase | ATP + GDP -> AMP + H+ + Guanosine 3',5'-bis(diphosphate) | cytosol | 2.7.6.5 | WP_085172186.1 | -
Guanosine-3',5'-bis(diphosphate) 3'-diphosphatase | H2O + Guanosine 3',5'-bis(diphosphate) -> GDP + Diphosphate | cytosol | 3.1.7.2 | WP_085172186.1 or WP_085178284.1 | -
Glutathione hydralase (periplasmic) | Reduced glutathione + H2O -> Cys-Gly + L-Glutamate | periplasm | 3.4.19, 3.4.19.13 | - | -
GTP cyclohydrolase I | GTP + H2O -> 2-Amino-4-hydroxy-6-(erythro-1,2,3-trihydroxypropyl)dihydropteridine triphosphate + Formate + H+ | cytosol | 3.5.4.16 | folE | -
Dihydroneopterin triphosphate pyrophosphatase | 2-Amino-4-hydroxy-6-(erythro-1,2,3-trihydroxypropyl)dihydropteridine triphosphate + H2O -> Dihydroneopterin monophosphate + H+ + Diphosphate | cytosol | 3.6.1.67 | ACZ02S_RS23385 or ACZ02S_RS23550 or ACZ02S_RS22180 or WP_036464277.1 or WP_085175434.1 | -
Dihydroneopterin monophosphate dephosphorylase | Dihydroneopterin monophosphate + H2O -> Dihydroneopterin + Phosphate | cytosol | 3.6.1.- | ACZ02S_RS23385 or ACZ02S_RS23550 or WP_085172476.1 or WP_085175434.1 | -
Dihydroneopterin aldolase reversible | Dihydroneopterin <-> 6-hydroxymethyl dihydropterin + Glycolaldehyde | cytosol | 4.1.2.25 | folB | -
6-hydroxymethyl-dihydropterin pyrophosphokinase | 6-hydroxymethyl dihydropterin + ATP -> 6-hydroxymethyl-dihydropterin pyrophosphate + AMP + H+ | cytosol | 2.7.6.3 | - | -
GTP cyclohydrolase II (25drapp) | GTP + 3 H2O -> 2,5-Diamino-6-(ribosylamino)-4-(3H)-pyrimidinone 5'-phosphate + Formate + 2 H+ + Diphosphate | cytosol | 3.5.4.25 | - | -
Diaminohydroxyphosphoribosylaminopryrimidine deaminase (25drapp) | 2,5-Diamino-6-(ribosylamino)-4-(3H)-pyrimidinone 5'-phosphate + H+ + H2O -> 5-Amino-6-(5'-phosphoribosylamino)uracil + Ammonium | cytosol | 3.5.4.26 | WP_085177313.1 | -
5-amino-6-(5-phosphoribosylamino)uracil reductase | 5-Amino-6-(5'-phosphoribosylamino)uracil + H+ + NADPH -> 5-Amino-6-(5'-phosphoribitylamino)uracil + NADP+ | cytosol | 1.1.1.193 | ACZ02S_RS11710 | -
Pyrimidine phosphatase | 5-Amino-6-(5'-phosphoribitylamino)uracil + H2O -> 4-(1-D-Ribitylamino)-5-aminouracil + Phosphate | cytosol | 3.1.3.- | - | -
GTP diphosphokinase | ATP + GTP -> AMP + Guanosine 3'-diphosphate 5'-triphosphate + H+ | cytosol | 2.7.6.5 | ACZ02S_RS12690 | -
Guanosine 3'-diphosphate 5'-triphosphate 3'-diphosphatase | Guanosine 3'-diphosphate 5'-triphosphate + H2O -> GTP + Diphosphate | cytosol | 3.1.7.2 | WP_085172186.1 or WP_085178284.1 | -
Hydroxymethylpyrimidine kinase (ATP) | 4-Amino-5-hydroxymethyl-2-methylpyrimidine + ATP -> 4-Amino-2-methyl-5-phosphomethylpyrimidine + ADP + H+ | cytosol | 2.7.1.49 | WP_085178532.1 | -
Phosphomethylpyrimidine kinase | 4-Amino-2-methyl-5-phosphomethylpyrimidine + ATP -> 2-Methyl-4-amino-5-hydroxymethylpyrimidine diphosphate + ADP | cytosol | 2.7.4.7 | WP_085178532.1 | -
2-Methyl-4-amino-5-hydroxymethylpyrimidine diphosphatase | 2-Methyl-4-amino-5-hydroxymethylpyrimidine diphosphate + H2O -> 4-Amino-2-methyl-5-phosphomethylpyrimidine + H+ + Phosphate | cytosol | - | WP_085174016.1 | -
Isochorismate synthase | Chorismate <-> Isochorismate | cytosol | 5.4.4.2 | WP_024448595.1 | -
Isochorismatase | H2O + Isochorismate -> 2,3-Dihydro-2,3-dihydroxybenzoate + Pyruvate | cytosol | 3.3.2.1 | WP_085177686.1 | -
2,3-dihydro-2,3-dihydroxybenzoate dehydrogenase | 2,3-Dihydro-2,3-dihydroxybenzoate + NAD+ <-> 2,3-Dihydroxybenzoate + H+ + NADH | cytosol | 1.3.1.28 | ACZ02S_RS28215 or WP_085174573.1 | -
2,3-dihydroxybenzoate adenylate synthase | 2,3-Dihydroxybenzoate + ATP + H+ -> (2,3-Dihydroxybenzoyl)adenylate + Diphosphate | cytosol | 2.7.7.58 | - | -
Enterochelin synthase | 3 (2,3-Dihydroxybenzoyl)adenylate + 3 L-seryl-AMP -> 6 AMP + Enterochelin + 9 H+ | cytosol | - | ACZ02S_RS07680 | -
3-methyl-2-oxobutanoate hydroxymethyltransferase | 3-Methyl-2-oxobutanoate + H2O + 5,10-Methylenetetrahydrofolate -> 2-Dehydropantoate + 5,6,7,8-Tetrahydrofolate | cytosol | 2.1.2.11 | WP_085173904.1 | -
2-dehydropantoate 2-reductase | 2-Dehydropantoate + H+ + NADPH -> NADP+ + (R)-Pantoate | cytosol | 1.1.1.169 | WP_085173345.1 | -
NAD diphosphatase | H2O + NAD+ -> AMP + 2 H+ + NMN | cytosol | 3.6.1.9 | ligA or WP_085177906.1 | -
NMN nucleosidase | H2O + NMN -> H+ + Nicotinamide + Alpha-D-Ribose 5-phosphate | cytosol | 3.2.2.14 | - | -
Nicotinamidase | H2O + Nicotinamide -> Nicotinate + Ammonium | cytosol | 3.5.1.19 | pncA or WP_085178024.1 | -
NAD kinase | ATP + NAD+ -> ADP + H+ + NADP+ | cytosol | 2.7.1.23 | WP_024448904.1 | -
Ribosylnicotinamide kinase | ATP + N Ribosylnicotinamide C11H15N2O5 -> ADP + H+ + NMN | cytosol | 2.7.1.22 | ACZ02S_RS13180 | -
(L-seryl)adenylate synthase | ATP + H+ + L-Serine <-> Diphosphate + L-seryl-AMP | cytosol | - | WP_085175271.1 or WP_085175715.1 | -
Thiamine kinase | ATP + Thiamin -> ADP + H+ + Thiamin monophosphate | cytosol | 2.7.1.89 | WP_024447126.1 | -